UDP-N-acetyl-alpha-D-glucosamine biosynthesis in Parvibium lacunae

Class: Nucleotide-sugar biosynthesis. Proteins placed by automatic annotation (unreviewed entries).

Sub-pathway: UDP-N-acetyl-alpha-D-glucosamine from N-acetyl-alpha-D-glucosamine 1-phosphate
Step 1 of 1: UDP-N-acetylglucosamine diphosphorylase (EC 2.7.7.23); glucosamine-1-phosphate N-acetyltransferase (EC 2.3.1.157). Genes: glmU (DU000_10865, A0A368L0B8)
  N-acetyl-alpha-D-glucosamine 1-phosphate + UTP + H(+) = UDP-N-acetyl-alpha-D-glucosamine + diphosphate [RHEA:13509]
  alpha-D-glucosamine 1-phosphate + acetyl-CoA = N-acetyl-alpha-D-glucosamine 1-phosphate + CoA + H(+) [RHEA:13725]
